Cell cycle organisation > organelle division > plastid division > ARC5-recruitment factor (PDV)
Spirodela polyrhiza, MapMan bin assignment (PLAZA 5.0)

Identifier: 13.6.1.4
Parent bin: Cell cycle organisation > organelle division > plastid division

Genes assigned to this bin (3):
- Spipo26G0011700
- Spipo3G0111900
- Spipo8G0045000
